Organism: Cyanidioschyzon merolae
Source: MapMan bin assignment (Mercator4 X4, Ensembl Plants 39)

Genes assigned to this bin (3):
- CYME_CMD180C (GATA transcription factor)
- CYME_CME102C (similar to GATA transcription factor)
- CYME_CMR493C (GATA transcription factor)

MapMan bin: RNA biosynthesis > transcriptional activation > C2C2 superfamily > GATA transcription factor
Identifier: 15.7.1.3
Parent bin: RNA biosynthesis > transcriptional activation > C2C2 superfamily
